EMBL GEMs Blastochloris viridis ATCC 19567: genome-scale metabolic model of Blastochloris viridis ATCC 19567
Built automatically with CarveMe from the RefSeq genome (Machado et al. 2018, PMID 30192979).

The model has 1418 reactions, 1039 metabolites and 692 genes. Metabolites by compartment: cytosol 794, periplasm 146, extracellular space 99.
The model file names no subsystems; reactions are grouped by the subsystem or pathway that their identifiers have in BiGG, VMH, KEGG or MetaCyc, so a group may be only a fragment of its pathway.

Subsystems (reactions, genes):
- Cofactor and Prosthetic Group Biosynthesis: 131, 114
- Cell Envelope Biosynthesis: 122, 48
- Glycerophospholipid metabolism: 119, 20
- Transport, Inner Membrane: 109, 60
- Exchange and demand reactions: 104, 0
- Alternate Carbon Metabolism: 65, 56
- Membrane Lipid Metabolism: 59, 33
- Nucleotide Salvage Pathway: 55, 32
- Transport: 36, 32
- Transport, Outer Membrane Porin: 33, 3
- Inorganic Ion Transport and Metabolism: 33, 34
- Arginine and proline metabolism: 30, 21
- Murein Recycling: 26, 17
- Tyrosine, Tryptophan, and Phenylalanine Metabolism: 24, 26
- Glycolysis / Gluconeogenesis: 22, 25
- Purine and Pyrimidine Biosynthesis: 21, 20
- Reactions with no subsystem: 20, 17
- Transport, Outer Membrane: 19, 9
- Valine, leucine, and isoleucine metabolism: 18, 15
- Methionine Metabolism: 18, 14
- Transport, extracellular: 17, 2
- Lysine metabolism: 16, 7
- Oxidative Phosphorylation: 16, 16
- Histidine metabolism: 15, 15
- PHAs Metabolism: 14, 1
- Citric Acid Cycle: 13, 16
- Threonine and Lysine Metabolism: 13, 15
- Folate Metabolism: 13, 9
- Murein Biosynthesis: 12, 8
- Cysteine Metabolism: 11, 23
- Lipopolysaccharide Biosynthesis / Recycling: 11, 9
- Glycine and Serine Metabolism: 10, 10
- Amino Acid Metabolism: 8, 5
- Aromatic Compounds Degradation, B Ketoadipate pathway: 8, 4
- Energy Metabolism: 8, 8
- Pentose phosphate pathway: 7, 5
- 4 hydroxyphenylacetate catabolism: 6, 3
- Lipids: 6, 4
- NAD Metabolism: 6, 4
- Pyruvate metabolism: 5, 7
- Amino acids and related molecules: 5, 4
- Alanine and Aspartate Metabolism: 5, 9
- Valine, leucine and isoleucine degradation: 5, 4
- Anaplerotic Reactions: 5, 6
- Tyrosine metabolism: 4, 1
- Vitamins and Cofactor Biosynthesis: 4, 4
- Fatty acid activation: 4, 4
- Fatty Acid Metabolism: 4, 0
- Nitrogen metabolism: 4, 9
- Methylglyoxal Metabolism: 4, 4
- Central Metabolism: 4, 6
- Aromatic Acid Breakdown: 3, 4
- Fatty Acid Degradation: 3, 4
- Lysine biosynthesis: 3, 2
- Nucleotide Metabolism: 3, 3
- TCA cycle: 3, 4
- Sulfur metabolism: 3, 1
- Fructose and mannose metabolism: 3, 3
- Glyoxylate Metabolism: 3, 1
- Glycine, serine, alanine, and threonine metabolism: 3, 2
- Propanoate metabolism: 2, 2
- Nucleotides: 2, 3
- Redox Metabolism: 2, 1
- Tryptophan metabolism: 2, 1
- Glycine, serine and threonine metabolism: 2, 1
- Folate biosynthesis: 2, 2
- Riboflavin metabolism: 2, 2
- Galactose metabolism: 2, 0
- Glutamate metabolism: 2, 4
- Glyoxylate and dicarboxylate metabolism: 2, 1
- Carbohydrates and related molecules: 2, 1
- Biomass and maintenance functions: 2, 2
- Respiration: 2, 2
- Ubiquinone and other terpenoid-quinone biosynthesis: 1, 1
- Benzoate degradation: 1, 2
- Urea cycle and metabolism of amino groups: 1, 1
- Pyruvate Met: 1, 1
- Coenzymes and prosthetic groups: 1, 1
- Purine metabolism (De novo): 1, 2
- IMP Biosynthesis: 1, 2
- Stickland Reaction: 1, 1
- Other Amino Acid Metabolism: 1, 1
- Pyrimidine metabolism: 1, 1
- Purine metabolism: 1, 0
- Phenylacetyl-CoA pathway: 1, 0
- Glycerolipid metabolism: 1, 1
- Glutathione metabolism: 1, 0
- Butanoate metabolism: 1, 1
- ICIT transport: 1, 0
- Starch and sucrose metabolism: 1, 1
- Polyprenyl Metabolism: 1, 1
- Inositol phosphate metabolism: 1, 0
- 1 2 Propanediol Catabolism: 1, 1
- Inositol Metabolism: 1, 1
- Other: 1, 0
- Nitrite metabolism: 1, 1
- Photorespiration/Glyoxylate Degredation: 1, 0
- Phenylalanine metabolism: 1, 0
- Putative Transporters: 1, 1
- Nucleotides and nucleic acids: 1, 3
- Calvin cycle/Pentose phosphate pathway: 1, 0
- Vitamin B6 metabolism: 1, 2
- Carbon fixation: 1, 2
- Pentose and glucuronate interconversions: 1, 0
- Secondary transporters: 1, 0
- Alanine, aspartate and glutamate metabolism: 1, 0
- Oxidoreduction of electron transfer metabolites: 1, 1
- SUCC transport: 1, 1
- SUC transport: 1, 0
- Sulfur Cysteine and methionine metabolism: 1, 0
- Cofactor and Prosthetic Group Metabolism: 1, 2

Biomass reaction Biomass reaction: 0.000215957 10-Formyltetrahydrofolate + 0.497466 L-Alanine + 0.000215957 S-Adenosyl-L-methionine + 0.286451 L-Arginine + 0.233442 L-Asparagine + 0.233442 L-Aspartate + 52.4155 ATP + 0.00504062 Calcium + 0.00504062 Chloride + 0.000557809 Coenzyme A + 9.68419e-05 Co2+ + 0.129292 CTP + 0.000686609 Cu2+ + 0.0886878 L-Cysteine + 0.0253397 DATP + 0.0261638 DCTP + 0.0261638 DGTP + 0.0253397 DTTP + 0.000215957 Flavin adenine dinucleotide oxidized + 0.00650293 Fe2+ + 0.00756142 Fe3+ + 0.254849 L-Glutamine + 0.254849 L-Glutamate + 0.59329 Glycine + 0.208303 GTP + 47.0666 H2O + 0.0917461 L-Histidine + 0.281354 L-Isoleucine + 0.189029 Potassium + 0.436303 L-Leucine + 0.332324 L-Lysine + 0.148832 L-Methionine + 0.00840103 Magnesium + 0.000215957 5,10-Methylenetetrahydrofolate + 0.000669178 Mn2+ + 9.68419e-05 Menaquinol 8 + 0.00177318 Nicotinamide adenine dinucleotide + 0.000432883 Nicotinamide adenine dinucleotide phosphate + 0.179414 L-Phenylalanine + 0.214074 L-Proline + 0.000215957 Pyridoxal 5'-phosphate + 0.000215957 Riboflavin + 0.208977 L-Serine + 0.004201 Sulfate + 0.000215957 5,6,7,8-Tetrahydrofolate + 0.000215957 Thiamine diphosphate + 0.245675 L-Threonine + 0.0550478 L-Tryptophan + 0.133541 L-Tyrosine + 0.0968419 Undecaprenyl-diphospho-N-acetylmuramoyl-(N-acetylglucosamine)-L-ala-D-glu-meso-2,6-diaminopimeloyl-D-ala-D-ala + 0.139553 UTP + 0.409798 L-Valine + 0.000330231 Zinc => 52.2462 ADP + 52.2462 H+ + 52.242 Phosphate + 0.749462 Diphosphate